# External stimuli response > symbiont > symbiosis signalling pathway > NSP1-NSP2 nodulation initiation complex > component NSP1

Organism: Schrenkiella parvula
Source: MapMan bin assignment (PLAZA 5.0)

Genes assigned to this bin (1):
- Sp3g12280

Identifier: 26.10.1.6.1
Parent bin: External stimuli response > symbiont > symbiosis signalling pathway > NSP1-NSP2 nodulation initiation complex
